Acetyl-CoA biosynthesis in Azomonas macrocytogenes

Class: Metabolic intermediate biosynthesis. Proteins placed by automatic annotation (unreviewed entries).

Sub-pathway: acetyl-CoA from acetate
Step 1 of 2: acetate kinase (EC 2.7.2.1). Genes: ackA (FHR87_001975, A0A839T3J4)
  acetate + ATP = acetyl phosphate + ADP [RHEA:11352]
Step 2 of 2: phosphate acetyltransferase (EC 2.3.1.8). Genes: FHR87_001976 (A0A839T4B8)
  acetyl-CoA + phosphate = acetyl phosphate + CoA [RHEA:19521]
